MapMan bin: Secondary metabolism > terpenoids > carotenoid biosynthesis
Species: Quercus lobata
Database: MapMan bin assignment (PLAZA 5.0)
Identifier: 9.1.6
Parent bin: Secondary metabolism > terpenoids
Child terms with annotated genes: Secondary metabolism > terpenoids > carotenoid biosynthesis > carotenes (14); Secondary metabolism > terpenoids > carotenoid biosynthesis > xanthophylls (13); Secondary metabolism > terpenoids > carotenoid biosynthesis > apocarotenoids (3)

Secondary metabolism > terpenoids > carotenoid biosynthesis > carotenes (14):
- CRTISO (carotenoid isomerase)
- LOC115954714 (phytoene synthase 2, chloroplastic-like)
- LOC115975130 (phytoene synthase 2, chloroplastic-like)
- LOC115978996 (capsanthin/capsorubin synthase, chromoplastic-like)
- LOC115980038 (zeta-carotene desaturase, chloroplastic/chromoplastic-like)
- LOC115981676 (zeta-carotene desaturase, chloroplastic/chromoplastic-like)
- LUT2 (Lycopene beta/epsilon cyclase protein)
- LYC (lycopene cyclase)
- PDS3 (phytoene desaturase 3)
- PSY (PHYTOENE SYNTHASE)
- QL08p045200
- QL08p045234
- QL08p045378
- Z-ISO (15-cis-zeta-carotene isomerase)

Secondary metabolism > terpenoids > carotenoid biosynthesis > xanthophylls (13):
- ABA1 (zeaxanthin epoxidase (ZEP) (ABA1))
- CYP97A3 (cytochrome P450, family 97, subfamily A, polypeptide 3)
- CYP97B3 (cytochrome P450, family 97, subfamily B, polypeptide 3)
- LOC115971862 (beta-carotene 3-hydroxylase 2, chloroplastic-like)
- LOC115984217 (zeaxanthin epoxidase, chloroplastic-like)
- LOC115986353 (zeaxanthin epoxidase, chloroplastic-like)
- QL02p051402
- QL03p049767
- QL07p005912
- QL07p041486
- QL09p012910
- QL12p032032
- QL93p0222_0008

Secondary metabolism > terpenoids > carotenoid biosynthesis > apocarotenoids (3):
NCED4, QL04p006235, QL04p006260
